A KEGG organism pathway
Organism: Parascardovia denticolens (Prokaryotes > Bacteria > Actinomycetota > Parascardovia)
Projected from a reference pathway through KEGG orthologs, so not all of it need apply to this organism.

Reaction sequence 1:
Step 1: beta-D-Glucose 6-phosphate => D-Glucono-1,5-lactone 6-phosphate. beta-D-Glucose 6-phosphate + NADP+ <=> D-Glucono-1,5-lactone 6-phosphate + NADPH + H+ (R02736, EC 1.1.1.363, 1.1.1.49). Catalysed by glucose-6-phosphate 1-dehydrogenase: PSDT_0062. Alternatively: beta-D-Glucose 6-phosphate + NAD+ <=> D-Glucono-1,5-lactone 6-phosphate + NADH + H+ (R10907, EC 1.1.1.363). Catalysed by glucose-6-phosphate 1-dehydrogenase: PSDT_0062.
Step 2: D-Glucono-1,5-lactone 6-phosphate => 6-Phospho-D-gluconate. D-Glucono-1,5-lactone 6-phosphate + H2O <=> 6-Phospho-D-gluconate (R02035, EC 3.1.1.31). Catalysed by 6-phosphogluconolactonase: PSDT_0059.
Step 3: 6-Phospho-D-gluconate => D-Ribulose 5-phosphate. 6-Phospho-D-gluconate + NADP+ <=> D-Ribulose 5-phosphate + CO2 + NADPH + H+ (R01528, EC 1.1.1.44). Catalysed by 6-phosphogluconate dehydrogenase: PSDT_0054. Alternatively: 6-Phospho-D-gluconate + NAD+ <=> D-Ribulose 5-phosphate + CO2 + NADH + H+ (R10221, EC 1.1.1.343). Catalysed by 6-phosphogluconate dehydrogenase: PSDT_0054.
Step 4: D-Ribulose 5-phosphate <=> D-Xylulose 5-phosphate (R01529, EC 5.1.3.1). Catalysed by ribulose-phosphate 3-epimerase: PSDT_0784.
Step 5: From the product of step 3: D-Ribulose 5-phosphate <=> D-Ribose 5-phosphate. D-Ribose 5-phosphate <=> D-Ribulose 5-phosphate (R01056, EC 5.3.1.6). Catalysed by ribose 5-phosphate isomerase A: PSDT_1171.
Step 6: D-Ribose 5-phosphate + D-Xylulose 5-phosphate <=> Sedoheptulose 7-phosphate + D-Glyceraldehyde 3-phosphate. Sedoheptulose 7-phosphate + D-Glyceraldehyde 3-phosphate <=> D-Ribose 5-phosphate + D-Xylulose 5-phosphate (R01641, EC 2.2.1.1). Catalysed by transketolase: PSDT_0817.
Step 7: Sedoheptulose 7-phosphate + D-Glyceraldehyde 3-phosphate <=> D-Erythrose 4-phosphate + D-Fructose 6-phosphate (R08575, EC 2.2.1.2). Catalysed by transaldolase: PSDT_0818.
Step 8: D-Erythrose 4-phosphate + D-Xylulose 5-phosphate <=> D-Fructose 6-phosphate + D-Glyceraldehyde 3-phosphate. D-Fructose 6-phosphate + D-Glyceraldehyde 3-phosphate <=> D-Erythrose 4-phosphate + D-Xylulose 5-phosphate (R01067, EC 2.2.1.1). Catalysed by transketolase: PSDT_0817.
Step 9: D-Fructose 6-phosphate <=> alpha-D-Glucose 6-phosphate. alpha-D-Glucose 6-phosphate <=> D-Fructose 6-phosphate (R13199, EC 5.3.1.9). Catalysed by glucose-6-phosphate isomerase: PSDT_0222.
Step 10: alpha-D-Glucose 6-phosphate <=> beta-D-Glucose 6-phosphate (R02739, EC 5.3.1.9). Catalysed by glucose-6-phosphate isomerase: PSDT_0222.

Further reactions:
* D-Fructose 1,6-bisphosphate <=> D-Glyceraldehyde 3-phosphate. D-Fructose 1,6-bisphosphate <=> Glycerone phosphate + D-Glyceraldehyde 3-phosphate (R01068, EC 4.1.2.13). Catalysed by fructose-bisphosphate aldolase, class II: PSDT_0080.
* 2-Dehydro-3-deoxy-6-phospho-D-gluconate <=> D-Glyceraldehyde 3-phosphate + Pyruvate (R05605, EC 4.1.2.14). Catalysed by 2-dehydro-3-deoxyphosphogluconate aldolase / (4S)-4-hydroxy-2-oxoglutarate aldolase: PSDT_1011.
* D-Ribose 5-phosphate <=> 5-Phospho-alpha-D-ribose 1-diphosphate. ATP + D-Ribose 5-phosphate <=> AMP + 5-Phospho-alpha-D-ribose 1-diphosphate (R01049, EC 2.7.6.1). Catalysed by ribose-phosphate pyrophosphokinase: PSDT_0526.
* 2-Dehydro-3-deoxy-D-gluconate => 2-Dehydro-3-deoxy-6-phospho-D-gluconate. ATP + 2-Dehydro-3-deoxy-D-gluconate <=> ADP + 2-Dehydro-3-deoxy-6-phospho-D-gluconate (R01541, EC 2.7.1.45). Catalysed by 2-dehydro-3-deoxygluconokinase: PSDT_1012.
* D-Xylulose 5-phosphate => D-Glyceraldehyde 3-phosphate. D-Xylulose 5-phosphate + Orthophosphate <=> Acetyl phosphate + D-Glyceraldehyde 3-phosphate + H2O (R01621, EC 4.1.2.9). Catalysed by xylulose-5-phosphate/fructose-6-phosphate phosphoketolase: PSDT_0917.
* alpha-D-Glucose 6-phosphate <=> beta-D-Fructose 6-phosphate (R02740, EC 5.3.1.9). Catalysed by glucose-6-phosphate isomerase: PSDT_0222.
* D-Ribose <=> D-Ribose 5-phosphate. ATP + D-Ribose <=> ADP + D-Ribose 5-phosphate (R01051, EC 2.7.1.15). Catalysed by ribokinase: PSDT_0406.
* alpha-D-Ribose 1-phosphate <=> D-Ribose 5-phosphate (R01057, EC 5.4.2.2). Catalysed by phosphoglucomutase: PSDT_1019.
* Deoxyribose <=> 2-Deoxy-D-ribose 5-phosphate. 2-Deoxy-D-ribose 5-phosphate + ADP <=> Deoxyribose + ATP (R02750, EC 2.7.1.15). Catalysed by ribokinase: PSDT_0406.

This pathway is Pentose phosphate pathway - Parascardovia denticolens.
KEGG pathway pdo00030
Class: Metabolism > Carbohydrate metabolism

Modules complete in this genome:
* Pentose phosphate pathway (Pentose phosphate cycle) (M00004)
* PRPP biosynthesis, ribose-5P => PRPP (M00005)
* Pentose phosphate pathway, oxidative phase, glucose-6P => ribulose-5P (M00006)
* Pentose phosphate pathway, non-oxidative phase, fructose-6P => ribose-5P (M00007)
